Organism: Mus musculus
Source: Rat Genome Database disease ontology annotations
Evidence codes: ISO sequence orthology

Genes annotated directly (1):
- Atp6v0a2 (ATPase, H+ transporting, lysosomal V0 subunit A2): ISO from CTD; ISO from OMIM; ISO from ClinVar PMID:16199547

Disease: autosomal recessive cutis laxa type IIA
An autosomal recessive cutis laxa type II classic type that has material basis in homozygous or compound heterozygous mutations in the ATP6V0A2 gene on chromosome 12q24.
Identifier: DOID:0070134
Synonyms: ARCL2; ARCL2A; cutis laxa, Debre type; Cutis Laxa With Bone Dystrophy; CUTIS LAXA WITH CONGENITAL DISORDER OF GLYCOSYLATION; Cutis Laxa With Growth And Developmental Delay
Parent terms: is a autosomal recessive cutis laxa type II classic type
